Organism: Kiloniella spongiae. Proteins placed by automatic annotation (unreviewed entries).

Sub-pathway: indole and pyruvate from L-tryptophan
Step 1 of 1: tryptophanase (EC 4.1.99.1). Genes: tnaA (WH96_04015, A0A0H2MH98)
  L-tryptophan + H2O = indole + pyruvate + NH4(+) [RHEA:19553]

Pathway: L-tryptophan degradation via pyruvate pathway (amino-acid degradation) in Kiloniella spongiae.
